Organism: Carnobacterium maltaromaticum LMA28, genome GCF_000317975.2 (Bacilli); 4 of 7 orthologous groups of one pathway present.

- NrdD, Anaerobic ribonucleoside-triphosphate reductase (COG1328; EC 1.1.98.6): BN424_RS05380 (WP_035064145.1, 730 aa)
- Dut, dUTP pyrophosphatase (dUTPase) (COG0756; EC 3.6.1.23): BN424_RS01485 (WP_010054857.1, 179 aa)
- ThyA, Thymidylate synthase (COG0207; EC 2.1.1.45): BN424_RS07390 (WP_015076291.1, 315 aa)
- Tmk, Thymidylate kinase (COG0125; EC 2.7.4.9): BN424_RS15330 (WP_015077654.1, 215 aa)
Not found in this genome: Dcd (COG0717), Dut2 (COG4508), ThyX (COG1351)

Pathway or system: Thymidylate biosynthesis.
